L-methionine biosynthesis via de novo pathway in Neobittarella massiliensis (ex Bilen et al. 2018)

Class: Amino-acid biosynthesis. Proteins placed by automatic annotation (unreviewed entries).

Sub-pathway: L-homoserine from L-aspartate
Step 1 of 3: aspartate kinase (EC 2.7.2.4). Genes: H8K20_01955 (A0A8J6ILV3), H8K20_04995 (A0A8J6INV3)
  L-aspartate + ATP = 4-phospho-L-aspartate + ADP [RHEA:23776]
Step 3 of 3: homoserine dehydrogenase (EC 1.1.1.3). Genes: H8K20_01945 (A0A8J6IM37)
  L-homoserine + NADP(+) = L-aspartate 4-semialdehyde + NADPH + H(+) [RHEA:15761]

Sub-pathway: L-methionine from L-homocysteine (MetH route)
Step 1 of 1: methionine synthase (EC 2.1.1.13). Genes: H8K20_03045 (A0A8J6LYF9)
  (6S)-5-methyl-5,6,7,8-tetrahydrofolate + L-homocysteine = (6S)-5,6,7,8-tetrahydrofolate + L-methionine [RHEA:11172]

Sub-pathway: O-acetyl-L-homoserine from L-homoserine
Step 1 of 1: homoserine O-acetyltransferase (EC 2.3.1.31). Genes: metA (H8K20_11830, A0A8J6LZM4)
  L-homoserine + acetyl-CoA = O-acetyl-L-homoserine + CoA [RHEA:13701]
